Pathway: Alanine, aspartate and glutamate metabolism - Candidatus Arthromitus sp. SFB-rat-Yit
KEGG pathway asb00250
Organism: Candidatus Arthromitus sp. SFB-rat-Yit (Prokaryotes > Bacteria > Clostridia > Neoarthromitus)
The steps and any description are KEGG's general ones. This genome's genes are matched to them by orthology.
Class: Metabolism > Amino acid metabolism

[Reactions]
L-Glutamate <=> Ammonia + 2-Oxoglutarate. L-Glutamate + NADP+ + H2O <=> 2-Oxoglutarate + Ammonia + NADPH + H+ (R00248, EC 1.4.1.4). Catalysed by glutamate dehydrogenase (NADP+): gdhA (RATSFB_1062).
L-Glutamate => L-Glutamine. ATP + L-Glutamate + Ammonia <=> ADP + Orthophosphate + L-Glutamine (R00253, EC 6.3.1.2). Catalysed by glutamine synthetase: glnA (RATSFB_1307).
L-Glutamine => D-Glucosamine 6-phosphate. L-Glutamine + D-Fructose 6-phosphate <=> L-Glutamate + D-Glucosamine 6-phosphate (R00768, EC 2.6.1.16). Catalysed by glutamine---fructose-6-phosphate transaminase (isomerizing): glmS (RATSFB_0884).
L-Aspartate <=> Oxaloacetate. L-Aspartate + 2-Oxoglutarate <=> Oxaloacetate + L-Glutamate (R00355, EC 2.6.1.1). Catalysed by aspartate aminotransferase: aspB (RATSFB_0644).
L-Aspartate <=> L-Asparagine. ATP + L-Aspartate + L-Glutamine + H2O <=> AMP + Diphosphate + L-Asparagine + L-Glutamate (R00578, EC 6.3.5.4). Catalysed by asparagine synthase (glutamine-hydrolysing): asnB (RATSFB_0082).
L-Aspartate => N6-(1,2-Dicarboxyethyl)-AMP. GTP + IMP + L-Aspartate <=> GDP + Orthophosphate + N6-(1,2-Dicarboxyethyl)-AMP (R01135, EC 6.3.4.4). Catalysed by adenylosuccinate synthase: purA (RATSFB_0962).
N6-(1,2-Dicarboxyethyl)-AMP => Fumarate. N6-(1,2-Dicarboxyethyl)-AMP <=> Fumarate + AMP (R01083, EC 4.3.2.2). Catalysed by adenylosuccinate lyase: purB (RATSFB_0960).
